KBase model GCF_000953435.1: Nicotinate and nicotinamide metabolism
Organism: Johnevansia muelleri (SeqCode)
7 reactions.
The model file names no subsystems; reactions are grouped by the subsystem or pathway that their identifiers have in BiGG, VMH, KEGG or MetaCyc, so a group may be only a fragment of its pathway.

reaction | equation | compartment | EC | gene rule | PMID
rxn00077_c0: ATP:NAD+ 2'-phosphotransferase | ATP + NAD → NADP + ADP + H+ | cytosol | 2.7.1.23 | - | -
rxn01265_c0: Nicotinate D-ribonucleotide:diphosphate phosphoribosyltransferase | PRPP + Niacin → PPi + Nicotinate ribonucleotide | cytosol | 2.4.2.11 | - | -
rxn02155_c0: ATP:nicotinamide-nucleotide adenylyltransferase | ATP + Nicotinate ribonucleotide → PPi + Deamido-NAD | cytosol | 2.7.7.1, 2.7.7.18 | - | -
rxn00138_c0: deamido-NAD+:ammonia ligase (AMP-forming) | ATP + NH3 + Deamido-NAD → NAD + PPi + AMP + 2 H+ | cytosol | 6.3.1.5, 6.3.5.1 | - | -
rxn00338_c0: L-aspartate:oxygen oxidoreductase | O2 + L-Aspartate → H2O2 + H+ + Iminoaspartate | cytosol | 1.4.3.16 | - | -
rxn02988_c0: glycerone phosphate:iminosuccinate alkyltransferase (cyclizing) | Glycerone-phosphate + Iminoaspartate → 2 H2O + Phosphate + Quinolinate | cytosol | 2.5.1.72 | - | -
rxn02402_c0: Nicotinate-nucleotide:pyrophosphate phosphoribosyltransferase (carboxylating) | H+ + PRPP + Quinolinate → CO2 + PPi + Nicotinate ribonucleotide | cytosol | 2.4.2.19 | - | -